Organism: Klebsiella michiganensis KCTC 1686. Proteins placed by automatic annotation (unreviewed entries).

Member: apolipoprotein N-acyltransferase (EC 2.3.1.269). Genes: lnt (KOX_14305, A0A0H3HDT3)
  N-terminal S-1,2-diacyl-sn-glyceryl-L-cysteinyl-[lipoprotein] + a glycerophospholipid = N-acyl-S-1,2-diacyl-sn-glyceryl-L-cysteinyl-[lipoprotein] + a 2-acyl-sn-glycero-3-phospholipid + H(+) [RHEA:48228]

Pathway: lipoprotein biosynthesis (N-acyl transfer) (protein modification) in Klebsiella michiganensis KCTC 1686.
